Target: A6HA21
Organism: Rattus norvegicus (translated from human by orthology)
Evidence: text mining, prediction, high-throughput screens or automatic expansion of pathway diagrams; not curated as such by hand
Identifier: A6HA21

Text-mined or predicted regulation:
- Transcription factors without a cited paper, each regulates transcription of A6HA21: A0A8I5ZMQ8, E2f4, Esr1, Ets1, Foxa1, Gata3, Mitf, Prdm14, Runx1, Tal1, Tfap2c [PAZAR, DoRothEA confidence D]; A0A8I5ZPH2, Snapc4, Znf740 [ReMap, DoRothEA confidence D]; Myc, Taf1 [ENCODE-proximal]; Tp53 [ARACNe-GTEx, PAZAR, DoRothEA confidence D]